# Aminobenzoate degradation - Cohnella candida
KEGG pathway coh00627
Organism: Cohnella candida (Prokaryotes > Bacteria > Bacilli > Cohnella)
Derived from the reference map by orthology, which does not show that the pathway is active here.
Class: Metabolism > Xenobiotics biodegradation and metabolism

[Reactions]
  Phenol => 4-Hydroxybenzoate. 4-Hydroxybenzoate <=> Phenol + CO2 (R01238, EC 4.1.1.61). Catalysed by flavin prenyltransferase: EAV92_09170; 4-hydroxybenzoate decarboxylase subunit C: EAV92_01420.
  Benzamide => Benzoate. Benzamide + H2O <=> Benzoate + Ammonia (R05590, EC 3.5.1.4). Catalysed by amidase: EAV92_12855, EAV92_23510.
  3-Hydroxy-5-oxohexanoate => 3-Hydroxy-5-oxohexanoyl-CoA. 3-Hydroxy-5-oxohexanoate + Acetyl-CoA <=> 3-Hydroxy-5-oxohexanoyl-CoA + Acetate (R07832, EC 2.8.3.8). Catalysed by acetate CoA/acetoacetate CoA-transferase alpha subunit: EAV92_13075; acetate CoA/acetoacetate CoA-transferase beta subunit: EAV92_13070.
